4-aminobutanoate degradation in Salpingoeca rosetta

Class: Amino-acid degradation. Proteins placed by automatic annotation (unreviewed entries).

Member: succinate-semialdehyde dehydrogenase (NAD(+)) (EC 1.2.1.24); succinate-semialdehyde dehydrogenase [NAD(P)(+)] (EC 1.2.1.16). Genes: PTSG_03942 (F2U7B6)
  succinate semialdehyde + NAD(+) + H2O = succinate + NADH + 2 H(+) [RHEA:13217]
